A KEGG organism pathway
Organism: Prionailurus viverrinus (fishing cat) (Eukaryotes > Animals > Mammals > Carnivora)
Projected from a reference pathway through KEGG orthologs, so not all of it need apply to this organism.

[Interactions and regulation (reference wiring, genes placed by orthology)]
  BTRC group (BTRC, FBXW11, SKP1, CUL1, RBX1) inhibits CD4 by ubiquitination.
  CXCR4 activates GNAI2 group (GNAI2, GNAI1, GNAI3, GNAO1), GNAQ/GNA11 and GNB1 group (GNB1, GNB2, GNB3, GNB4, GNB5, GNG2, GNG3, GNG4, GNG5, GNG7, GNG8, GNG10, GNG11, GNG14, GNG12, GNGT1, GNGT2, 125176527 [GNG3]).
  CXCR4 indirectly activates TNF.
  GNAI2 group activates PIK3CD group (PIK3CD, PIK3CB, PIK3CA, PIK3R2, PIK3R1, PIK3R3).
  PIK3CD group activates PTK2 and HRAS/KRAS/NRAS.
  PIK3CD group activates Phosphatidylinositol-3,4,5-trisphosphate.
  Phosphatidylinositol-3,4,5-trisphosphate activates AKT2/AKT3/AKT1.
  AKT2/AKT3/AKT1 inhibits BAD by phosphorylation.
  AKT2/AKT3/AKT1 indirectly activates MTOR and NFKB1/RELA.
  MTOR activates RPS6KB2/RPS6KB1 by phosphorylation.
  NFKB1/RELA indirectly activates FOS/JUN.
  PTK2 activates PTK2B.
  PTK2B binds PXN and CRKL/CRK.
  HRAS/KRAS/NRAS activates RAF1.
  RAF1 activates MAP2K1/MAP2K2 by phosphorylation.
  MAP2K1/MAP2K2 activates MAPK1/MAPK3 by phosphorylation.
  GNAQ/GNA11 activates PLCG1/PLCG2.
  PLCG1/PLCG2 activates D-myo-Inositol 1,4,5-trisphosphate and Diacylglycerol.
  Diacylglycerol indirectly activates PRKCA/PRKCB/PRKCG.
  D-myo-Inositol 1,4,5-trisphosphate activates ITPR1/ITPR2/ITPR3.
  TNF activates TNFRSF1B.
  TNFRSF1B indirectly inhibits BCL2L1.
  GNB1 group activates RAC1/RAC2/RAC3.
  RAC1/RAC2/RAC3 activates PAK1 group (PAK1, PAK2, PAK3, PAK4, PAK5, PAK6).
  PAK1 group activates LIMK1/LIMK2.
  LIMK1/LIMK2 activates CFL1/CFL2/125146517 [CFL].
  125160295 [CCR5] activates GNAI2 group, GNAQ/GNA11 and GNB1 group.
  125160295 [CCR5] indirectly activates TNF.
  Calcium cation activates CALM3 group (CALM3, CALM2, CALM1, CALML4, CALML6, 125170921 [CALM], 125171182 [CALM]) and PRKCA/PRKCB/PRKCG.
  CALM3 group binds PPP3CB group (PPP3CB, PPP3CC, PPP3CA, PPP3R2, PPP3R1).
  PPP3CB group activates NFATC1 group (NFATC1, NFATC2, NFATC3, NFATC4) by dephosphorylation.
  TLR2 activates MYD88.
  MYD88 activates the complex of IRAK1 + IRAK4.
  The complex of IRAK1 + IRAK4 activates TRAF6.
  TRAF6 activates the complex of MAP3K7 + TAB1 + TAB2.
  The complex of MAP3K7 + TAB1 + TAB2 activates CHUK/IKBKB/IKBKG.
  The complex of MAP3K7 + TAB1 + TAB2 indirectly activates MAPK1/MAPK3, MAPK14 group (MAPK14, MAPK13, MAPK12, MAPK11) and MAPK8/MAPK10/MAPK9.
  MAPK14 group activates FOS/JUN.
  FOS/JUN induces expression of TNF.
  TLR4 activates MYD88.
  NFKB1/RELA induces expression of 125150359 [IFNA] group (125150359 [IFNA], 125150391 [IFNA], 125150421 [IFNA], 125150431 [IFNA], 125150435 [IFNA], 125150749 [IFNA], 125150820 [IFNA]), 125150775 [IFNB] and TNF.
  CGAS activates Cyclic GMP-AMP.
  Cyclic GMP-AMP activates STING1.
  STING1 activates TBK1.
  TBK1 activates IRF3 by phosphorylation.
  IRF3 induces expression of 125150359 [IFNA] group, 125150775 [IFNB], 125171090 [APOBEC3], SAMHD1, 125176111 [TRIM5] and BST2.
  TNF activates TNFRSF1A.
  TNFRSF1A activates the complex of RIPK1 + TRADD + TRAF5 and the complex of FADD + TRADD.
  The complex of FADD + TRADD activates CASP8.
  CASP8 activates CASP3 and BID.
  BID activates BAX and BAK1.
  BAK1 activates 125150988 [CYC] group (125150988 [CYC], 125161133 [CYC], 125169849 [CYC], 125170217 [CYC], 125171605 [CYC], 125175154 [CYC]).
  125150988 [CYC] group activates CASP9.
  CASP9 activates CASP3.
  BAX activates 125150988 [CYC] group.
  The complex of RIPK1 + TRADD + TRAF5 + TRAF2 activates CHUK/IKBKB/IKBKG, MAP2K3/MAP2K6 and MAP2K7.
  MAP2K7 activates MAPK8/MAPK10/MAPK9 by phosphorylation.
  MAPK8/MAPK10/MAPK9 activates FOS/JUN.
  MAP2K3/MAP2K6 activates MAPK14 group by phosphorylation.
  FASLG activates FAS.
  FAS activates the complex of FADD + TRADD.
  BAD inhibits BCL2.
  BCL2 inhibits BAX and BAK1.
  The complex of CUL4B/CUL4A + DDB1 + DCAF1 indirectly activates ATM/ATR.
  ATM/ATR activates CHEK1 by phosphorylation.
  CHEK1 activates WEE2/WEE1 by phosphorylation.
  CHEK1 inhibits CDC25C by phosphorylation.
  CDC25C activates CDK1 by dephosphorylation.
  WEE2/WEE1 inhibits CDK1 by phosphorylation.
  CD247 group (CD247, 125176523 [CD3E], 125176524 [CD3G], 125176525 [CD3D]) indirectly inhibits FASLG.
  The complex of TAP1/TAP2 + TAPBP binds the complex of PDIA3 + CALR.
  The complex of PDIA3 + CALR binds 125160364 [MHC1] group (125160364 [MHC1], 125165316 [MHC1], 125165372 [MHC1], 125166131 [MHC1], 125166132 [MHC1], 125166134 [MHC1], 125166135 [MHC1], 125166136 [MHC1], 125166137 [MHC1]).
  125160364 [MHC1] group binds B2M.
  125160364 [MHC1] group changes state to 125160364 [MHC1] group.
  125160364 [MHC1] group binds AP1B1 group (AP1B1, AP1G1, AP1G2, AP1M2, AP1M1, AP1S1, AP1S2, AP1S3).
  The complex of ELOB/125146521 [ELOB]/125172480 [ELOB] + CUL5 + ELOC/125166159 [ELOC] + RNF7 activates 125171090 [APOBEC3] by ubiquitination.

[Genes]
  PIK3CD (125172980): phosphatidylinositol 4,5-bisphosphate 3-kinase catalytic subunit delta isoform isoform X1 [K00922; EC 2.7.1.153]
  PIK3CB (125174838): phosphatidylinositol 4,5-bisphosphate 3-kinase catalytic subunit beta isoform [K00922; EC 2.7.1.153]
  PIK3CA (125175184): phosphatidylinositol 4,5-bisphosphate 3-kinase catalytic subunit alpha isoform [K00922; EC 2.7.1.153]
  PLCG1 (125161716): 1-phosphatidylinositol 4,5-bisphosphate phosphodiesterase gamma-1 isoform X1 [K01116; EC 3.1.4.11]
  CDK1 (125148169): cyclin-dependent kinase 1 [K02087; EC 2.7.11.22, 2.7.11.23]
  BAD (125176067): bcl2-associated agonist of cell death [K02158]
  BAX (125152529): apoptosis regulator BAX [K02159]
  BCL2 (125149087): apoptosis regulator Bcl-2 isoform X1 [K02161]
  CALM3 (125153015): calmodulin-3 [K02183]
  CALM2 (125162422): calmodulin-2 [K02183]
  CALM1 (125168195): calmodulin-1 [K02183]
  CALML4 (125168883): LOW QUALITY PROTEIN: calmodulin-like protein 4 [K02183]
  125170921: calmodulin-like [K02183]
  125171182: calmodulin-like protein 3 [K02183]
  CALML6 (125174053): LOW QUALITY PROTEIN: calmodulin-like protein 6 [K02183]
  CASP3 (125163566): caspase-3 isoform X1 [K02187; EC 3.4.22.56]
  CHEK1 (125146989): serine/threonine-protein kinase Chk1 isoform X1 [K02216; EC 2.7.11.1]
  FADD (125146980): FAS-associated death domain protein [K02373]
  NFKB1 (125163593): nuclear factor NF-kappa-B p105 subunit isoform X1 [K02580]
  PIK3R2 (125150373): phosphatidylinositol 3-kinase regulatory subunit beta [K02649]
  PIK3R1 (125161995): phosphatidylinositol 3-kinase regulatory subunit alpha isoform X1 [K02649]
  PIK3R3 (125172124): phosphatidylinositol 3-kinase regulatory subunit gamma isoform X1 [K02649]
  PRKCA (125151135): protein kinase C alpha type [K02677; EC 2.7.11.13]
  HRAS (125146782): GTPase HRas isoform X1 [K02833]
  RIPK1 (125166031): receptor-interacting serine/threonine-protein kinase 1 [K02861; EC 2.7.11.1]
  SKP1 (125154314): S-phase kinase-associated protein 1 [K03094]
  TNF (125165327): tumor necrosis factor [K03156]
  TNFRSF1A (125170769): tumor necrosis factor receptor superfamily member 1A [K03158]
  TRADD (125152758): tumor necrosis factor receptor type 1-associated DEATH domain protein isoform X1 [K03171]
  TRAF2 (125150056): TNF receptor-associated factor 2 isoform X1 [K03173; EC 2.3.2.27]
  TRAF6 (125177111): TNF receptor-associated factor 6 [K03175; EC 2.3.2.27]
  CUL1 (125157247): cullin-1 [K03347]
  BTRC (125147930): F-box/WD repeat-containing protein 1A isoform X1 [K03362]
  FBXW11 (125167355): F-box/WD repeat-containing protein 11 isoform X1 [K03362]
  RBX1 (125170397): E3 ubiquitin-protein ligase RBX1 [K03868; EC 2.3.2.32]
  ELOC (125156578): elongin-C isoform X1 [K03872]
  125166159: elongin-C-like [K03872]
  125146521: elongin-B-like [K03873]
  ELOB (125154758): elongin-B [K03873]
  125172480: elongin-B-like [K03873]
  125160295: C-C chemokine receptor type 5 [K04180]
  CXCR4 (125172354): C-X-C chemokine receptor type 4 [K04189]
  GNG14 (125152138): putative guanine nucleotide-binding protein G(I)/G(S)/G(O) subunit gamma-14 [K04347]
  GNG12 (125173040): guanine nucleotide-binding protein G(I)/G(S)/G(O) subunit gamma-12 [K04347]
  PPP3CB (125148291): serine/threonine-protein phosphatase 2B catalytic subunit [K04348; EC 3.1.3.16]
  PPP3CC (125163277): serine/threonine-protein phosphatase 2B catalytic subunit [K04348; EC 3.1.3.16]
  PPP3CA (125163459): serine/threonine-protein phosphatase 2B catalytic subunit [K04348; EC 3.1.3.16]
  RAF1 (125152491): RAF proto-oncogene serine/threonine-protein kinase isoform X1 [K04366; EC 2.7.11.1]
  MAP2K1 (125167652): dual specificity mitogen-activated protein kinase kinase 1 [K04368; EC 2.7.12.2]
  MAP2K2 (125149335): dual specificity mitogen-activated protein kinase kinase 2 [K04369; EC 2.7.12.2]
  MAPK1 (125149069): mitogen-activated protein kinase 1 [K04371; EC 2.7.11.24]
  MAPK3 (125154521): mitogen-activated protein kinase 3 isoform X1 [K04371; EC 2.7.11.24]
  FOS (125168871): protein c-Fos [K04379]
  FASLG (125154937): tumor necrosis factor ligand superfamily member 6 [K04389]
  FAS (125148091): tumor necrosis factor receptor superfamily member 6 isoform X1 [K04390]
  RAC1 (125154068): ras-related C3 botulinum toxin substrate 1 isoform X1 [K04392]
  CASP8 (125172184): caspase-8 [K04398; EC 3.4.22.61]
  CASP9 (125172087): caspase-9 isoform X1 [K04399; EC 3.4.22.62]
  TAB1 (125169755): TGF-beta-activated kinase 1 and MAP3K7-binding protein 1 isoform X1 [K04403]
  TAB2 (125165360): TGF-beta-activated kinase 1 and MAP3K7-binding protein 2 [K04404]
  PAK1 (125176605): serine/threonine-protein kinase PAK 1 [K04409; EC 2.7.11.1]
  PAK2 (125174749): serine/threonine-protein kinase PAK 2 [K04410; EC 2.7.11.1]
  MAP3K7 (125165644): mitogen-activated protein kinase kinase kinase 7 isoform X1 [K04427; EC 2.7.11.25]
  MAP2K7 (125160526): dual specificity mitogen-activated protein kinase kinase 7 isoform X1 [K04431; EC 2.7.12.2]
  MAP2K3 (125151879): dual specificity mitogen-activated protein kinase kinase 3 isoform X1 [K04432; EC 2.7.12.2]
  MAP2K6 (125151813): dual specificity mitogen-activated protein kinase kinase 6 isoform X1 [K04433; EC 2.7.12.2]
  CRKL (125149234): crk-like protein [K04438]
  CRK (125152159): adapter molecule crk isoform X1 [K04438]
  MAPK8 (125148372): mitogen-activated protein kinase 8 isoform X1 [K04440; EC 2.7.11.24]
  MAPK10 (125164491): mitogen-activated protein kinase 10 isoform X1 [K04440; EC 2.7.11.24]
  MAPK9 (125167460): mitogen-activated protein kinase 9 isoform X1 [K04440; EC 2.7.11.24]
  MAPK14 (125165418): mitogen-activated protein kinase 14 isoform X1 [K04441; EC 2.7.11.24]
  MAPK13 (125166301): mitogen-activated protein kinase 13 isoform X1 [K04441; EC 2.7.11.24]
  MAPK12 (125170093): mitogen-activated protein kinase 12 [K04441; EC 2.7.11.24]
  MAPK11 (125170095): mitogen-activated protein kinase 11 [K04441; EC 2.7.11.24]
  NFATC1 (125148866): nuclear factor of activated T-cells, cytoplasmic 1 isoform X1 [K04446]
  JUN (125173215): transcription factor Jun [K04448]
  AKT2 (125152911): RAC-beta serine/threonine-protein kinase isoform X1 [K04456; EC 2.7.11.1]
  AKT3 (125155304): RAC-gamma serine/threonine-protein kinase isoform X1 [K04456; EC 2.7.11.1]
  AKT1 (125167750): RAC-alpha serine/threonine-protein kinase [K04456; EC 2.7.11.1]
  CHUK (125147812): inhibitor of nuclear factor kappa-B kinase subunit alpha isoform X1 [K04467; EC 2.7.11.10]
  GNAO1 (125152540): guanine nucleotide-binding protein G(o) subunit alpha isoform X1 [K04534]
  GNB1 (125174023): guanine nucleotide-binding protein G(I)/G(S)/G(T) subunit beta-1 [K04536]
  GNB2 (125153968): guanine nucleotide-binding protein G(I)/G(S)/G(T) subunit beta-2 [K04537]
  GNB4 (125174748): guanine nucleotide-binding protein subunit beta-4 [K04538]
  GNB5 (125168849): guanine nucleotide-binding protein subunit beta-5 [K04539]
  125176527: guanine nucleotide-binding protein G(I)/G(S)/G(O) subunit gamma-3 [K04540]
  GNG3 (125177104): guanine nucleotide-binding protein G(I)/G(S)/G(O) subunit gamma-3 [K04540]
  GNG4 (125148085): guanine nucleotide-binding protein G(I)/G(S)/G(O) subunit gamma-4 [K04541]
  GNG5 (125173739): guanine nucleotide-binding protein G(I)/G(S)/G(O) subunit gamma-5 [K04542]
  GNG7 (125159625): guanine nucleotide-binding protein G(I)/G(S)/G(O) subunit gamma-7 [K04543]
  GNG8 (125153016): guanine nucleotide-binding protein G(I)/G(S)/G(O) subunit gamma-8 isoform X1 [K04544]
  GNG10 (125150994): guanine nucleotide-binding protein G(I)/G(S)/G(O) subunit gamma-10 [K04545]
  GNG11 (125160271): guanine nucleotide-binding protein G(I)/G(S)/G(O) subunit gamma-11 [K04546]
  GNGT1 (125160270): guanine nucleotide-binding protein G(T) subunit gamma-T1 [K04548]
  GNGT2 (125158487): guanine nucleotide-binding protein G(I)/G(S)/G(O) subunit gamma-T2 [K04549]
  BCL2L1 (125162001): bcl-2-like protein 1 [K04570]
  GNAI2 (125157897): guanine nucleotide-binding protein G(i) subunit alpha-2 [K04630]
  GNAI1 (125160707): guanine nucleotide-binding protein G(i) subunit alpha-1 isoform X1 [K04630]
  GNAI3 (125171553): guanine nucleotide-binding protein G(i) subunit alpha-3 [K04630]
  GNAQ (125150317): guanine nucleotide-binding protein G(q) subunit alpha [K04634]
  GNA11 (125155799): guanine nucleotide-binding protein subunit alpha-11 [K04635]
  RPS6KB2 (125147134): ribosomal protein S6 kinase beta-2 isoform X1 [K04688; EC 2.7.11.1]
  RPS6KB1 (125151143): ribosomal protein S6 kinase beta-1 isoform X1 [K04688; EC 2.7.11.1]
  BID (125169613): BH3-interacting domain death agonist [K04726]
  ATM (125176182): serine-protein kinase ATM isoform X1 [K04728; EC 2.7.11.1]
  MYD88 (125174804): myeloid differentiation primary response protein MyD88 [K04729]
  IRAK1 (125159423): interleukin-1 receptor-associated kinase 1 isoform X1 [K04730; EC 2.7.11.1]
  IRAK4 (125170096): interleukin-1 receptor-associated kinase 4 isoform X1 [K04733; EC 2.7.11.1]
  NFKBIA (125168989): NF-kappa-B inhibitor alpha [K04734]
  RELA (125176511): transcription factor p65 [K04735]
  ITPR1 (125160881): inositol 1,4,5-triphosphate receptor type 1 [K04958]
  ITPR2 (125169550): inositol 1,4,5-triphosphate receptor type 2 [K04959]
  ITPR3 (125165400): inositol 1,4,5-triphosphate receptor type 3 [K04960]
  TNFRSF1B (125172709): tumor necrosis factor receptor superfamily member 1B [K05141]
  TBK1 (125169650): serine/threonine-protein kinase TBK1 isoform X1 [K05410; EC 2.7.11.10]
  IRF3 (125153270): interferon regulatory factor 3 isoform X1 [K05411]
  125150359: interferon alpha [K05414]
  125150391: interferon alpha [K05414]
  125150421: interferon alpha [K05414]
  125150431: interferon alpha [K05414]
  125150435: interferon alpha [K05414]
  125150749: interferon alpha [K05414]
  125150820: interferon alpha [K05414]
  125150775: interferon beta [K05415]
  TAP1 (125165407): antigen peptide transporter 1 isoform X1 [K05653; EC 7.4.2.14]
  TAP2 (125165406): LOW QUALITY PROTEIN: antigen peptide transporter 2 [K05654; EC 7.4.2.14]
  PTK2 (125156382): focal adhesion kinase 1 isoform X1 [K05725; EC 2.7.10.2]
  PAK3 (125157540): serine/threonine-protein kinase PAK 3 [K05733; EC 2.7.11.1]
  PAK4 (125152776): serine/threonine-protein kinase PAK 4 isoform X1 [K05734; EC 2.7.11.1]
  PAK6 (125167324): serine/threonine-protein kinase PAK 6 [K05735; EC 2.7.11.1]
  PAK5 (125162541): serine/threonine-protein kinase PAK 5 [K05736; EC 2.7.11.1]
  LIMK1 (125154596): LIM domain kinase 1 isoform X1 [K05743; EC 2.7.11.1]
  LIMK2 (125148861): LIM domain kinase 2 isoform X1 [K05744; EC 2.7.11.1]
  PXN (125149468): paxillin isoform X1 [K05760]
  125146517: cofilin-1-like [K05765]
  CFL1 (125147112): cofilin-1 [K05765]
  CFL2 (125168880): cofilin-2 [K05765]
  PLCG2 (125152537): 1-phosphatidylinositol 4,5-bisphosphate phosphodiesterase gamma-2 [K05859; EC 3.1.4.11]
  CDC25C (125173403): M-phase inducer phosphatase 3 isoform X1 [K05867; EC 3.1.3.48]
  125167452: LOW QUALITY PROTEIN: G2/mitotic-specific cyclin-B1-like [K05868]
  CCNB1 (125177162): G2/mitotic-specific cyclin-B1 [K05868]
  PTK2B (125163560): protein-tyrosine kinase 2-beta isoform X1 [K05871; EC 2.7.10.2]
  PPP3R2 (125150161): serine/threonine-protein phosphatase 2B regulatory subunit [K06268]
  PPP3R1 (125161600): serine/threonine-protein phosphatase 2B regulatory subunit [K06268]
  125176525: T-cell surface glycoprotein CD3 delta chain isoform X1 [K06450]
  125176523: T-cell surface glycoprotein CD3 epsilon chain [K06451]
  125176524: T-cell surface glycoprotein CD3 gamma chain [K06452]
  CD247 (125155558): T-cell surface glycoprotein CD3 zeta chain isoform X1 [K06453]
  CD4 (125169796): T-cell surface glycoprotein CD4 isoform X1 [K06454]
  WEE2 (125160438): wee1-like protein kinase 2 [K06632; EC 2.7.11.1]
  WEE1 (125176991): wee1-like protein kinase isoform X1 [K06632; EC 2.7.11.1]
  ATR (125174791): serine/threonine-protein kinase ATR isoform X1 [K06640; EC 2.7.11.1]
  BST2 (125151240): bone marrow stromal cell antigen 2 [K06731]
  125160364: H-2 class I histocompatibility antigen, Q10 alpha chain-like [K06751]
  125165316: patr class I histocompatibility antigen, A-2 alpha chain-like isoform X1 [K06751]
  125165372: popy Class I histocompatibility antigen, A-1 alpha chain-like isoform X1 [K06751]
  125166131: class I histocompatibility antigen, Gogo-B*0103 alpha chain-like isoform X1 [K06751]
  125166132: DLA class I histocompatibility antigen, A9/A9 alpha chain-like isoform X1 [K06751]
  125166134: LOW QUALITY PROTEIN: DLA class I histocompatibility antigen, A9/A9 alpha chain-like [K06751]
  125166135: BOLA class I histocompatibility antigen, alpha chain BL3-7-like [K06751]
  125166136: class I histocompatibility antigen, Gogo-B*0103 alpha chain-like isoform X1 [K06751]
  125166137: class I histocompatibility antigen, Gogo-B*0101 alpha chain-like isoform X1 [K06751]
  MTOR (125172574): serine/threonine-protein kinase mTOR isoform X1 [K07203; EC 2.7.11.1]
  IKBKB (125163712): inhibitor of nuclear factor kappa-B kinase subunit beta isoform X1 [K07209; EC 2.7.11.10]
  IKBKG (125159286): NF-kappa-B essential modulator isoform X1 [K07210]
  GNB3 (125169798): guanine nucleotide-binding protein G(I)/G(S)/G(T) subunit beta-3 isoform X1 [K07825]
  GNG2 (125167801): guanine nucleotide-binding protein G(I)/G(S)/G(O) subunit gamma-2 [K07826]
  KRAS (125170295): GTPase KRas [K07827]
  NRAS (125171937): GTPase NRas [K07828]
  RAC2 (125170706): ras-related C3 botulinum toxin substrate 2 isoform X1 [K07860]
  RAC3 (125151943): ras-related C3 botulinum toxin substrate 3 isoform X1 [K07861]
  B2M (125167340): beta-2-microglobulin [K08055]
  PDIA3 (125167243): protein disulfide-isomerase A3 [K08056; EC 5.3.4.1]
  CALR (125161119): calreticulin [K08057]
  TAPBP (125165450): tapasin [K08058]
  125150988: cytochrome c-like [K08738]
  125161133: cytochrome c [K08738]
  125169849: cytochrome c-like [K08738]
  125170217: cytochrome c-like isoform X1 [K08738]
  125171605: cytochrome c, testis-specific-like [K08738]
  125175154: cytochrome c-like [K08738]
  TRAF5 (125155205): TNF receptor-associated factor 5 [K09849]
  TLR2 (125163954): toll-like receptor 2 [K10159]
  TLR4 (125150458): toll-like receptor 4 isoform X1 [K10160]
  CUL4B (125157294): cullin-4B isoform X1 [K10609]
  CUL4A (125161664): cullin-4A isoform X1 [K10609]
  DDB1 (125146814): DNA damage-binding protein 1 [K10610]
  RNF7 (125175619): RING-box protein 2 [K10611]
  CUL5 (125176025): cullin 5 [K10612]
  125176111: tripartite motif-containing protein 5 [K10648; EC 2.3.2.27]
  DCAF1 (125151351): DDB1- and CUL4-associated factor 1 isoform X1 [K11789; EC 2.7.11.1]
  AP1G1 (125153254): AP-1 complex subunit gamma-1 [K12391]
  AP1G2 (125167655): AP-1 complex subunit gamma-1 [K12391]
  AP1B1 (125148809): AP-1 complex subunit beta-1 [K12392]
  AP1M2 (125148539): AP-1 complex subunit mu [K12393]
  AP1M1 (125160572): AP-1 complex subunit mu [K12393]
  AP1S1 (125154540): AP-1 complex subunit sigma 1/2 [K12394]
  AP1S2 (125157159): AP-1 complex subunit sigma 1/2 [K12394]
  AP1S3 (125172508): AP-1 complex subunit sigma-3 [K12395]
  STING1 (125161717): stimulator of interferon genes protein [K12654]
  BAK1 (125166045): bcl-2 homologous antagonist/killer [K14021]
  NFATC2 (125161878): nuclear factor of activated T-cells, cytoplasmic 2 isoform X1 [K17332]
  NFATC3 (125152704): nuclear factor of activated T-cells, cytoplasmic 3 isoform X1 [K17333]
  NFATC4 (125168751): nuclear factor of activated T-cells, cytoplasmic 4 isoform X1 [K17334]
  CGAS (125166755): cyclic GMP-AMP synthase [K17834; EC 2.7.7.86]
  125171090: C->U-editing enzyme APOBEC3 [K18750; EC 3.5.4.-]
  PRKCB (125154310): protein kinase C beta type isoform X1 [K19662; EC 2.7.11.13]
  PRKCG (125153700): protein kinase C gamma type isoform X1 [K19663; EC 2.7.11.13]
  CCNB2 (125169039): G2/mitotic-specific cyclin-B2 [K21770]
  CCNB3 (125157810): G2/mitotic-specific cyclin-B3 isoform X1 [K21771]
  SAMHD1 (125161914): deoxynucleoside triphosphate triphosphohydrolase SAMHD1 [K22544; EC 3.1.5.-]
  TAPBPL (125170016): tapasin-related protein isoform X1 [K28445]

This pathway is Human immunodeficiency virus 1 infection - Prionailurus viverrinus (fishing cat).
KEGG pathway pviv05170
Class: Human Diseases > Infectious disease: viral
